Organism: Serilophus lunatus. Proteins placed by automatic annotation (unreviewed entries).

Sub-pathway: L-glutamate from L-proline
Step 2 of 2: L-glutamate gamma-semialdehyde dehydrogenase (EC 1.2.1.88). Genes: Aldh4a1 (SERLUN_R12588, A0A7L1D3K6)
  L-glutamate 5-semialdehyde + NAD(+) + H2O = L-glutamate + NADH + 2 H(+) [RHEA:30235]

Pathway: L-proline degradation into L-glutamate (amino-acid degradation) in Serilophus lunatus.
